A KEGG organism pathway
Organism: Qipengyuania flava (Prokaryotes > Bacteria > Alphaproteobacteria > Qipengyuania)
Genes are placed on KEGG's reference pathway by orthology. The organism may not use every step.

Reactions
Acetyl-CoA <=> Acetoacetyl-CoA. 2 Acetyl-CoA <=> CoA + Acetoacetyl-CoA (R00238, EC 2.3.1.9). Catalysed by acetyl-CoA C-acetyltransferase: CHH26_12535, CHH26_00240, CHH26_00295, CHH26_09875, CHH26_04915, CHH26_04945, CHH26_05160, CHH26_07790.
Acetoacetate <=> (R)-3-Hydroxybutanoate. (R)-3-Hydroxybutanoate + NAD+ <=> Acetoacetate + NADH + H+ (R01361, EC 1.1.1.30). Catalysed by 3-hydroxybutyrate dehydrogenase: CHH26_07405.
Succinate semialdehyde => Succinate. Succinate semialdehyde + NAD+ + H2O <=> Succinate + NADH + H+ (R00713, EC 1.2.1.16). Catalysed by succinate-semialdehyde dehydrogenase / glutarate-semialdehyde dehydrogenase: CHH26_09925.
Succinate semialdehyde => Succinate. Succinate semialdehyde + NADP+ + H2O <=> Succinate + NADPH + H+ (R00714, EC 1.2.1.16, 1.2.1.79). Catalysed by succinate-semialdehyde dehydrogenase / glutarate-semialdehyde dehydrogenase: CHH26_09925.
Acetoacetate <=> Acetoacetyl-CoA. Succinyl-CoA + Acetoacetate <=> Succinate + Acetoacetyl-CoA (R00410, EC 2.8.3.5). Catalysed by 3-oxoacid CoA-transferase subunit A: CHH26_03575; 3-oxoacid CoA-transferase subunit B: CHH26_03580.
Succinate <=> Fumarate. Quinone + Succinate <=> Hydroquinone + Fumarate (R02164, EC 1.3.5.1). Catalysed by succinate dehydrogenase flavoprotein subunit: CHH26_07370; succinate dehydrogenase iron-sulfur subunit: CHH26_07695; succinate dehydrogenase cytochrome b subunit: sdhC (CHH26_07360); succinate dehydrogenase membrane anchor subunit: sdhD (CHH26_07365).
Pyruvate => (S)-2-Acetolactate. (S)-2-Acetolactate + CO2 <=> 2 Pyruvate (R00226, EC 2.2.1.6). Catalysed by acetolactate synthase I/II/III large subunit: CHH26_02135, CHH26_05650, CHH26_10535, CHH26_10315, ilvB (CHH26_08895); acetolactate synthase I/III small subunit: CHH26_08905.
Pyruvate => Acetyl-CoA. 2 Reduced ferredoxin + Acetyl-CoA + CO2 + 2 H+ <=> 2 Oxidized ferredoxin + Pyruvate + CoA (R01196, EC 1.2.7.11). Catalysed by 2-oxoglutarate/2-oxoacid ferredoxin oxidoreductase subunit alpha: CHH26_07455; 2-oxoglutarate/2-oxoacid ferredoxin oxidoreductase subunit beta: CHH26_07465.
Crotonoyl-CoA <=> (S)-3-Hydroxybutanoyl-CoA. (S)-3-Hydroxybutanoyl-CoA <=> Crotonoyl-CoA + H2O (R03026, EC 4.2.1.17). Catalysed by enoyl-CoA hydratase: CHH26_13630.
(S)-3-Hydroxybutanoyl-CoA <=> Acetoacetyl-CoA. (S)-3-Hydroxybutanoyl-CoA + NADP+ <=> Acetoacetyl-CoA + NADPH + H+ (R01976, EC 1.1.1.157). Catalysed by 3-hydroxybutyryl-CoA dehydrogenase: CHH26_02235.
(R)-3-Hydroxybutanoyl-CoA <=> Acetoacetyl-CoA. (R)-3-Hydroxybutanoyl-CoA + NADP+ <=> Acetoacetyl-CoA + NADPH + H+ (R01977, EC 1.1.1.36). Catalysed by acetoacetyl-CoA reductase: CHH26_00395.
(R)-3-Hydroxybutanoyl-CoA <=> Poly-beta-hydroxybutyrate. n (R)-3-Hydroxybutanoyl-CoA <=> Poly-beta-hydroxybutyrate + n CoA (R04254, EC 2.3.1.304). Catalysed by poly[(R)-3-hydroxyalkanoate] polymerase subunit PhaC: CHH26_03775.
Poly-beta-hydroxybutyrate <=> (R)-3-((R)-3-Hydroxybutanoyloxy)butanoate. Poly-beta-hydroxybutyrate + H2O <=> Poly[(R)-3-hydroxybutanoate]x + (R)-3-((R)-3-Hydroxybutanoyloxy)butanoate (R05118, EC 3.1.1.75). Catalysed by poly(3-hydroxybutyrate) depolymerase: CHH26_00280.

The pathway described above: Butanoate metabolism - Qipengyuania flava
KEGG pathway efv00650
Class: Metabolism > Carbohydrate metabolism
